Dimethylallyl diphosphate biosynthesis in Actinomarinicola tropica

Class: Isoprenoid biosynthesis. Proteins placed by automatic annotation (unreviewed entries).

Sub-pathway: dimethylallyl diphosphate from (2E)-4-hydroxy-3-methylbutenyl diphosphate
Step 1 of 1: 4-hydroxy-3-methylbut-2-enyl diphosphate reductase (EC 1.17.7.4). Genes: ispH (GH723_09150, A0A5Q2RPV6)
  isopentenyl diphosphate + 2 oxidized [2Fe-2S]-[ferredoxin] + H2O = (2E)-4-hydroxy-3-methylbut-2-enyl diphosphate + 2 reduced [2Fe-2S]-[ferredoxin] + 2 H(+) [RHEA:24488]
  dimethylallyl diphosphate + 2 oxidized [2Fe-2S]-[ferredoxin] + H2O = (2E)-4-hydroxy-3-methylbut-2-enyl diphosphate + 2 reduced [2Fe-2S]-[ferredoxin] + 2 H(+) [RHEA:24825]
